Protein lipoylation via endogenous pathway in Gordonia araii NBRC 100433

Class: Protein modification. Proteins placed by automatic annotation (unreviewed entries).

Sub-pathway: protein N(6)-(lipoyl)lysine from octanoyl-[acyl-carrier-protein]
Step 1 of 2: lipoyl(octanoyl) transferase (EC 2.3.1.181). Genes: lipB (GOARA_026_00650, G7GZL0)
  octanoyl-[ACP] + L-lysyl-[protein] = N(6)-octanoyl-L-lysyl-[protein] + holo-[ACP] + H(+) [RHEA:17665]
Step 2 of 2: lipoyl synthase (EC 2.8.1.8). Genes: lipA (GOARA_026_00640, G7GZK9)
  [[Fe-S] cluster scaffold protein carrying a second [4Fe-4S](2+) cluster] + N(6)-octanoyl-L-lysyl-[protein] + 2 oxidized [2Fe-2S]-[ferredoxin] + 2 S-adenosyl-L-methionine + 4 H(+) = [[Fe-S] cluster scaffold protein] + N(6)-[(R)-dihydrolipoyl]-L-lysyl-[protein] + 4 Fe(3+) + 2 hydrogen sulfide + 2 5'-deoxyadenosine + 2 L-methionine + 2 reduced [2Fe-2S]-[ferredoxin] [RHEA:16585]
